EMBL GEMs Brucella melitensis bv 1 str 16M: Transport, extracellular
Organism: Brucella melitensis bv 1 str 16M
22 reactions and 16 genes.
The model file names no subsystems; reactions are grouped by the subsystem or pathway that their identifiers have in BiGG, VMH, KEGG or MetaCyc, so a group may be only a fragment of its pathway.

reaction | equation | compartment | EC | gene rule | PMID
Acetaldehyde reversible transport | Acetaldehyde [extracellular space] <=> Acetaldehyde [cytosol] | several | - | none (spontaneous) | -
2 oxoglutarate reversible transport via symport | 2-Oxoglutarate [extracellular space] + H+ [extracellular space] <=> 2-Oxoglutarate [cytosol] + H+ [cytosol] | several | - | WP_004686360.1 | -
L alanine reversible transport via proton symport | L-Alanine [extracellular space] + H+ [extracellular space] <=> L-Alanine [cytosol] + H+ [cytosol] | several | - | WP_002966144.1 or WP_002966523.1 | -
Choline transport via proton symport | Choline [extracellular space] + H+ [extracellular space] <=> Choline [cytosol] + H+ [cytosol] | several | - | - | -
CO2 transporter via diffusion | CO2 [extracellular space] <=> CO2 [cytosol] | several | - | none (spontaneous) | -
D lactate transport via proton symport | H+ [extracellular space] + D-Lactate [extracellular space] <=> H+ [cytosol] + D-Lactate [cytosol] | several | - | WP_004685544.1 | -
Deoxyribose transport via ABC system | ATP [cytosol] + H2O [cytosol] + Deoxyribose [extracellular space] => ADP [cytosol] + H+ [cytosol] + Phosphate [cytosol] + Deoxyribose [cytosol] | several | - | WP_002964452.1 and WP_002964728.1 and WP_004682332.1 and WP_004684116.1 | -
Ethanolamine transport via diffusion  extracellular | Ethanolamine [extracellular space] <=> Ethanolamine [cytosol] | several | - | - | -
D-glucose transport in via proton symport | D-Glucose [extracellular space] + H+ [extracellular space] => D-Glucose [cytosol] + H+ [cytosol] | several | - | WP_011005795.1 | -
Glycolate transport via proton symport, reversible | Glycolate [extracellular space] + H+ [extracellular space] <=> Glycolate [cytosol] + H+ [cytosol] | several | - | WP_004685544.1 | -
Glycine reversible transport via proton symport | Glycine [extracellular space] + H+ [extracellular space] <=> Glycine [cytosol] + H+ [cytosol] | several | - | WP_002966144.1 or WP_002966523.1 | -
H2O transport via diffusion | H2O [extracellular space] <=> H2O [cytosol] | several | - | WP_004684491.1 (can also be spontaneous) | -
H2St | Hydrogen sulfide [extracellular space] <=> Hydrogen sulfide [cytosol] | several | - | none (spontaneous) | -
Potassium reversible transport  via proton symport | H+ [extracellular space] + Potassium [extracellular space] => H+ [cytosol] + Potassium [cytosol] | several | - | WP_004684053.1 | -
L lactate reversible transport via proton symport | H+ [extracellular space] + L-Lactate [extracellular space] <=> H+ [cytosol] + L-Lactate [cytosol] | several | - | WP_004685544.1 | -
Sodium proton antiporter  HNA is 11 | Sodium [cytosol] + H+ [extracellular space] => H+ [cytosol] + Sodium [extracellular space] | several | - | WP_002966126.1 or WP_004681848.1 or WP_011005702.1 | -
Nicotinamide acid uptake | Nicotinamide [extracellular space] => Nicotinamide [cytosol] | several | - | - | -
Ammonia reversible transport | Ammonium [extracellular space] <=> Ammonium [cytosol] | several | - | none (spontaneous) | -
O2 transport  diffusion | O2 [extracellular space] <=> O2 [cytosol] | several | - | none (spontaneous) | -
L proline reversible transport via proton symport | H+ [extracellular space] + L-Proline [extracellular space] <=> H+ [cytosol] + L-Proline [cytosol] | several | - | WP_004682264.1 | -
SO4t4 2 | 2 Sodium [extracellular space] + Sulfate [extracellular space] => 2 Sodium [cytosol] + Sulfate [cytosol] | several | - | WP_004681938.1 | -
Succinate transport via proton symport | H+ [extracellular space] + Succinate [extracellular space] <=> H+ [cytosol] + Succinate [cytosol] | several | - | - | -